Organism: Schrenkiella parvula
Source: MapMan bin assignment (PLAZA 5.0)

Genes assigned to this bin (1):
- Sp5g10290

MapMan bin: Protein homeostasis > protein quality control > ER Quality Control (ERQC) machinery > BiP chaperone system > nucleotide exchange factor (Sil1)
Identifier: 19.1.1.2.6
Parent bin: Protein homeostasis > protein quality control > ER Quality Control (ERQC) machinery > BiP chaperone system
